Organism: Danio rerio

Ligands in cell-cell communication lists:
- si:dkey-24p1.7: listed by ConnectomeDB2025; inferred from the human pair; PMID 19861682

Receptor: aoc2